# Phospholipid Biosynthesis (SMP0452222)

Organism: Dysgonomonas gadei ATCC BAA-286
Category: Metabolite Pathway / Metabolic
Propagated by homology from SMP0001017

## Reactions among these elements
1. a CDP-diacylglycerol  + an L-1-phosphatidyl-glycerol  => a Cardiolipin + Cytidine monophosphate; enzyme: Cardiolipin synthase
2. an L-1-phosphatidyl-glycerol  => a Cardiolipin + Glycerol; enzyme: cardiolipin synthase
3. a CDP-diacylglycerol  + L-Serine => an L-1-Phosphatidylserine + Cytidine monophosphate; enzyme: CDP-diacylglycerol--serine O-phosphatidyltransferase

## Proteins
Glycerol-3-phosphate dehydrogenase [NAD(P)+]; 1-acyl-sn-glycerol-3-phosphate acyltransferase; Phosphatidate cytidylyltransferase; Phosphatidylglycerophosphatase A; Cardiolipin synthase; CDP-diacylglycerol--serine O-phosphatidyltransferase; Pyruvate dehydrogenase

## Genes in the diagram
gpsA, HMPREF9455_00038, HMPREF9455_03206, HMPREF9455_03220, HMPREF9455_01992, HMPREF9455_00989, HMPREF9455_01139, HMPREF9455_03883, HMPREF9455_01151, HMPREF9455_03463

## Compounds and other labels in the diagram
a cardiolipin; a CDP-diacylglycerol; acyl-[acp] ; a holo-[acyl-carrier protein]; an L-1-phosphatidyl-glycerol; an L-1-Phosphatidylethanolamine; an L-1-phosphatidylglycerol-phosphate; an L-1-phosphatidylserine; Carbon dioxide; Coenzyme A; Cytidine monophosphate; Cytidine triphosphate; Dihydroxyacetone phosphate; Ethanolamine; Glycerol; Glycerol 3-phosphate; Hydrogen Ion; L-Serine; long-chain fatty acyl-CoA; Lysophosphatidic acid; NADP; NADPH; Phosphate; Phosphatidic Acid; Protein; Pyrophosphate; Water

## Summary
Phospholipids are membrane components in E. coli. The major phospholipids of E. coli are phosphatidylethanolamine, phosphatidylglycerol, and cardiolipin. All phospholipids contain sn-glycerol-3-phosphate esterified with fatty acids at the sn-1 and sn-2 positions. The reaction starts from a glycerone phosphate (dihydroxyacetone phosphate) produced in glycolysis. The glycerone phosphate is transformed into an sn-glycerol 3-phosphate (glycerol 3 phosphate) by NADPH-driven glycerol-3-phosphate dehydrogenase. sn-Glycerol 3-phosphate is transformed to a 1-acyl-sn-glycerol 3-phosphate (lysophosphatidic acid). This can be achieved by an sn-glycerol-3-phosphate acyltransferase that interacts either with a long-chain acyl-CoA or with an acyl-[acp]. The 1-acyl-sn-glycerol 3-phosphate is transformed into a 1,2-diacyl-sn-glycerol 3-phosphate (phosphatidic acid) through a 1-acylglycerol-3-phosphate O-acyltransferase. This compound is then converted into a CPD-diacylglycerol through a CTP phosphatidate cytididyltransferase. CPD-diacylglycerol can be transformed either into an L-1-phosphatidylserine or an L-1-phosphatidylglycerol-phosphate through a phosphatidylserine synthase or a phosphatidylglycerophosphate synthase, respectively. The L-1-phosphatidylserine transforms into L-1-phosphatidylethanolamine through a phosphatidylserine decarboxylase. On the other hand, L-1-phosphatidylglycerol-phosphate gets transformed into an L-1-phosphatidyl-glycerol through a phosphatidylglycerophosphatase. These 2 products combine to produce a cardiolipin and an ethanolamine. The L-1 phosphatidyl-glycerol can also interact with cardiolipin synthase resulting in a glycerol and a cardiolipin.